Lipoprotein biosynthesis (diacylglyceryl transfer) in Mesorhizobium tamadayense

Class: Protein modification. Proteins placed by automatic annotation (unreviewed entries).

Member: phosphatidylglycerol--prolipoprotein diacylglyceryl transferase (EC 2.5.1.145). Genes: lgt (EH240_24435, A0A3P3FAE1)
  L-cysteinyl-[prolipoprotein] + a 1,2-diacyl-sn-glycero-3-phospho-(1'-sn-glycerol) = an S-1,2-diacyl-sn-glyceryl-L-cysteinyl-[prolipoprotein] + sn-glycerol 1-phosphate + H(+) [RHEA:56712]
